A KEGG organism pathway
Organism: Microaceticoccus formicicus (Prokaryotes > Bacteria > other Bacillota > Microaceticoccus)
Genes are placed on KEGG's reference pathway by orthology. The organism may not use every step.
Only part of this genome's gene assignments is listed here.

## Genes
secA (VZL98_08580): preprotein translocase subunit SecA [K03070; EC 7.4.2.8]
secE (VZL98_03290): preprotein translocase subunit SecE [K03073]
secG (VZL98_07760): preprotein translocase subunit SecG [K03075]
secY (VZL98_03460): preprotein translocase subunit SecY [K03076]
lepB (VZL98_07355): signal peptidase I [K03100; EC 3.4.21.89]
lspA (VZL98_06085): signal peptidase II [K03101; EC 3.4.23.36]
ffh (VZL98_05390): signal recognition particle subunit SRP54 [K03106; EC 3.6.5.4]
ftsY (VZL98_05380): fused signal recognition particle receptor [K03110]
yajC (VZL98_04575): preprotein translocase subunit YajC [K03210]

Name of this pathway: Protein export - Microaceticoccus formicicus
KEGG pathway mfom03060
Class: Genetic Information Processing > Folding, sorting and degradation
